Organism: Chinchilla lanigera. Proteins placed by automatic annotation (unreviewed entries).

Sub-pathway: GDP-L-fucose from GDP-alpha-D-mannose
Step 1 of 2: GDP-mannose 4,6-dehydratase (EC 4.2.1.47). Genes: GMDS (A0A8C2UV87)
  GDP-alpha-D-mannose = GDP-4-dehydro-alpha-D-rhamnose + H2O [RHEA:23820]
Step 2 of 2: GDP-L-fucose synthase (EC 1.1.1.271). Genes: GFUS (A0A8C2VB03)
  GDP-beta-L-fucose + NADP(+) = GDP-4-dehydro-alpha-D-rhamnose + NADPH + H(+) [RHEA:18885]

Pathway: GDP-L-fucose biosynthesis via de novo pathway (nucleotide-sugar biosynthesis) in Chinchilla lanigera.
